EMBL GEMs Massilia niastensis DSM 21313: Fatty Acid Degradation
Organism: Massilia niastensis DSM 21313
3 reactions and 6 genes.
The model file names no subsystems; reactions are grouped by the subsystem or pathway that their identifiers have in BiGG, VMH, KEGG or MetaCyc, so a group may be only a fragment of its pathway.

1. Acyl-CoA dehydrogenase (butanoyl-CoA) (ACOAD1), EC 1.3.99.2
   Crotonoyl-CoA + H+ + NADH => Butanoyl-CoA + NAD+  (cytosol)
   Genes: WP_020654873.1 or WP_026355172.1

2. Acyl-CoA dehydrogenase (hexanoyl-CoA) (ACOAD2), EC 1.3.1.44
   H+ + Trans-Hex-2-enoyl-CoA + NADH => Hexanoyl-CoA (n-C6:0CoA) + NAD+  (cytosol)
   Genes: WP_026355172.1

3. Fatty acid  CoA ligase  tetradecanoate (FACOAL140)
   ATP + CoA + Tetradecanoate (n-C14:0) => AMP + Diphosphate + Tetradecanoyl-CoA (n-C14:0CoA)  (cytosol)
   Genes: WP_020651779.1 or WP_020654214.1 or WP_020656498.1 or WP_020656803.1